Organism: Mycolicibacterium agri. Proteins placed by automatic annotation (unreviewed entries).

Member: phosphatidylglycerol--prolipoprotein diacylglyceryl transferase (EC 2.5.1.145). Genes: lgt (CQY20_28080, A0A2A7MQG8)
  L-cysteinyl-[prolipoprotein] + a 1,2-diacyl-sn-glycero-3-phospho-(1'-sn-glycerol) = an S-1,2-diacyl-sn-glyceryl-L-cysteinyl-[prolipoprotein] + sn-glycerol 1-phosphate + H(+) [RHEA:56712]

Pathway: lipoprotein biosynthesis (diacylglyceryl transfer) (protein modification) in Mycolicibacterium agri.
